A KEGG organism pathway
Organism: Streptomyces platensis (Prokaryotes > Bacteria > Actinomycetota > Streptomyces)
The steps and any description are KEGG's general ones. This genome's genes are matched to them by orthology.
Only part of this genome's gene assignments is listed here.

Reaction sequence 1
(1) D-Fructose 6-phosphate <=> D-Mannose 6-phosphate. D-Mannose 6-phosphate <=> D-Fructose 6-phosphate (R00772, EC 5.3.1.8). Catalysed by mannose-6-phosphate isomerase: manA (CP981_15340).
(2) D-Mannose 6-phosphate <=> D-Mannose 1-phosphate (R01818, EC 5.4.2.8). Catalysed by phosphomannomutase: CP981_15355, CP981_24550; mannose-1-phosphate guanylyltransferase / phosphomannomutase: CP981_04910.
(3) D-Mannose 1-phosphate => GDP-mannose. GTP + D-Mannose 1-phosphate <=> Diphosphate + GDP-mannose (R00885, EC 2.7.7.13). Catalysed by mannose-1-phosphate guanylyltransferase: CP981_15405; mannose-1-phosphate guanylyltransferase / phosphomannomutase: CP981_04910.

Reaction sequence 2
(1) GDP-mannose => GDP-4-dehydro-6-deoxy-D-mannose. GDP-mannose <=> GDP-4-dehydro-6-deoxy-D-mannose + H2O (R00888, EC 4.2.1.47). Catalysed by GDPmannose 4,6-dehydratase: gmd (CP981_36090).
(2) GDP-4-dehydro-6-deoxy-D-mannose => GDP-L-fucose. GDP-L-fucose + NADP+ <=> GDP-4-dehydro-6-deoxy-D-mannose + NADPH + H+ (R05692, EC 1.1.1.271). Catalysed by GDP-L-fucose synthase: CP981_36095.

Further reactions
  D-Fructose => D-Fructose 6-phosphate. ATP + D-Fructose <=> ADP + D-Fructose 6-phosphate (R00760, EC 2.7.1.4). Catalysed by fructokinase: CP981_09665.
  D-Fructose 6-phosphate => D-Fructose 1,6-bisphosphate. ATP + D-Fructose 6-phosphate <=> ADP + D-Fructose 1,6-bisphosphate (R00756, EC 2.7.1.11). Catalysed by ATP-dependent phosphofructokinase / diphosphate-dependent phosphofructokinase: CP981_10515, CP981_26910, CP981_35515.
  D-Fructose 1,6-bisphosphate => D-Fructose 6-phosphate. D-Fructose 1,6-bisphosphate + H2O <=> D-Fructose 6-phosphate + Orthophosphate (R00762, EC 3.1.3.11). Catalysed by fructose-1,6-bisphosphatase II: glpX (CP981_25140).
  D-Fructose 6-phosphate <=> D-Fructose 1,6-bisphosphate. Diphosphate + D-Fructose 6-phosphate <=> Orthophosphate + D-Fructose 1,6-bisphosphate (R00764, EC 2.7.1.90). Catalysed by ATP-dependent phosphofructokinase / diphosphate-dependent phosphofructokinase: CP981_10515, CP981_26910, CP981_35515.
  D-Fructose 1,6-bisphosphate <=> D-Glyceraldehyde 3-phosphate. D-Fructose 1,6-bisphosphate <=> Glycerone phosphate + D-Glyceraldehyde 3-phosphate (R01068, EC 4.1.2.13). Catalysed by fructose-bisphosphate aldolase, class II: CP981_18595, CP981_32175.
  D-Glyceraldehyde 3-phosphate <=> Glycerone phosphate (R01015, EC 5.3.1.1). Catalysed by triosephosphate isomerase (TIM): CP981_09605.
  D-Fructose 1-phosphate <=> Glycerone phosphate + D-Glyceraldehyde (R02568, EC 4.1.2.13). Catalysed by fructose-bisphosphate aldolase, class II: CP981_18595, CP981_32175.
  D-Fructose 1-phosphate => D-Fructose 1,6-bisphosphate. ATP + D-Fructose 1-phosphate <=> ADP + D-Fructose 1,6-bisphosphate (R13203, EC 2.7.1.56). Catalysed by 1-phosphofructokinase: pfkB (CP981_16460).
  D-Fructose => D-Fructose 1-phosphate. Protein N(pi)-phospho-L-histidine + D-Fructose <=> Protein histidine + D-Fructose 1-phosphate (R03232, EC 2.7.1.202). Catalysed by fructose PTS system EIIBC or EIIC component: CP981_16455.
  D-Mannose => D-Mannose 6-phosphate. Protein N(pi)-phospho-L-histidine + D-Mannose <=> Protein histidine + D-Mannose 6-phosphate (R02630, EC 2.7.1.191). Catalysed by mannose PTS system EIIBCA component: CP981_15330.
  D-Sorbitol <=> D-Fructose. D-Sorbitol + NAD+ <=> D-Fructose + NADH + H+ (R00875, EC 1.1.1.14). Catalysed by L-iditol 2-dehydrogenase: CP981_00655.
  alpha-D-Glucose <=> D-Fructose (R00878, EC 5.3.1.5). Catalysed by xylose isomerase: xylA (CP981_33120).
  L-Fuculose 1-phosphate => (S)-Lactaldehyde + Glycerone phosphate. L-Fuculose 1-phosphate <=> Glycerone phosphate + (S)-Lactaldehyde (R02262, EC 4.1.2.17). Catalysed by L-fuculose-phosphate aldolase: CP981_09265.
  D-Allose 6-phosphate <=> D-Allulose 6-phosphate (R09030, EC 5.3.1.6). Catalysed by ribose 5-phosphate isomerase B: CP981_13475.
  L-Fucose => L-Fucono-1,5-lactone. L-Fucose + NAD+ <=> L-Fucono-1,5-lactone + NADH + H+ (R08926, EC 1.1.1.122). Catalysed by D-threo-aldose 1-dehydrogenase: CP981_08065.
  L-Fucono-1,5-lactone => L-Fuconate. L-Fucono-1,5-lactone + H2O <=> L-Fuconate (R10689, EC 3.1.1.120). Catalysed by L-fucono-1,5-lactonase: CP981_08060.
  L-Fuconate => 2-Dehydro-3-deoxy-L-fuconate. L-Fuconate <=> 2-Dehydro-3-deoxy-L-fuconate + H2O (R03688, EC 4.2.1.68). Catalysed by L-fuconate dehydratase: CP981_08090.
  D-Mannitol 1-phosphate <=> Mannitol. D-Mannitol 1-phosphate + H2O <=> Mannitol + Orthophosphate (R02167, EC 3.1.3.22). Catalysed by mannitol-1-/sugar-/sorbitol-6-phosphatase: CP981_11940.

This pathway is Fructose and mannose metabolism - Streptomyces platensis.
KEGG pathway spla00051
Class: Metabolism > Carbohydrate metabolism

Modules complete in this genome
  GDP-L-Fuc biosynthesis, GDP-Man => GDP-L-Fuc (M01016)
  GDP-Man biosynthesis, Fru-6P => GDP-Man (M01000)
